Gut microbiome atlas model msp_0755c: Fatty acid elongation
Organism: unclassified Clostridiales 5 (metagenomic species pangenome msp_0755c)
6 reactions.
The model file names no subsystems; reactions are grouped by the subsystem or pathway that their identifiers have in BiGG, VMH, KEGG or MetaCyc, so a group may be only a fragment of its pathway.

- (S)-3-Hydroxydodecanoyl-CoA <-> H2O + (2E)-Dodecenoyl-CoA in the cytosol. (S)-3-Hydroxydodecanoyl-CoA hydro-lyase (EC 4.2.1.17, 4.2.1.74), no gene assigned.
- (S)-3-Hydroxyhexadecanoyl-CoA <-> H2O + (2E)-Hexadecenoyl-CoA in the cytosol. (S)-3-Hydroxyhexadecanoyl-CoA hydro-lyase (EC 4.2.1.17, 4.2.1.74), no gene assigned.
- (S)-3-Hydroxytetradecanoyl-CoA <-> H2O + (2E)-Tetradecenoyl-CoA in the cytosol. (S)-3-Hydroxytetradecanoyl-CoA hydro-lyase (EC 4.2.1.17, 4.2.1.74), no gene assigned.
- (S)-Hydroxydecanoyl-CoA <-> H2O + (2E)-Decenoyl-CoA in the cytosol. (S)-Hydroxydecanoyl-CoA hydro-lyase (EC 4.2.1.17, 4.2.1.74), no gene assigned.
- (S)-Hydroxyoctanoyl-CoA <-> H2O + (2E)-Octenoyl-CoA in the cytosol. (S)-Hydroxyoctanoyl-CoA hydro-lyase (EC 4.2.1.17, 4.2.1.74), no gene assigned.
- (S)-Hydroxyhexanoyl-CoA <-> H2O + (2E)-Hexenoyl-CoA in the cytosol. (S)-Hydroxyhexanoyl-CoA hydro-lyase (EC 4.2.1.17, 4.2.1.74), no gene assigned.